One subsystem of KBase model GCF_001262075.1, a genome-scale metabolic model of Ottowia sp. oral taxon 894: 3 reactions and 2 genes.
The model file names no subsystems; reactions are grouped by the subsystem or pathway that their identifiers have in BiGG, VMH, KEGG or MetaCyc, so a group may be only a fragment of its pathway.

1. AMP,sulfite:thioredoxin-disulfide oxidoreductase(adenosine-5'-phosphosulfate-forming), EC 1.8.4.10
   APS + trdrd => AMP + H+ + Sulfite + trdox  (cytosol)
   Genes: ADJ79_RS03355

2. hydrogen-sulfide:NADP+ oxidoreductase, EC 1.8.1.2, 1.8.2.2
   3 H2O + 3 NADP + H2S <=> 3 NADPH + 3 H+ + Sulfite  (cytosol)
   Genes: ADJ79_RS03345

3. adenosine 3',5'-bisphosphate,sulfite:oxidized-thioredoxin oxidoreductase (3'-phosphoadenosine-5'-phosphosulfate -forming), EC 1.8.4.8
   3-phosphoadenylylsulfate + trdrd => Adenosine 3-5-bisphosphate + H+ + Sulfite + trdox  (cytosol)
   Genes: ADJ79_RS03355

Subsystem: Sulfur metabolism